Organism: Yersinia ruckeri. Proteins placed by automatic annotation (unreviewed entries).

Sub-pathway: D-alanine from L-alanine
Step 1 of 1: alanine racemase (EC 5.1.1.1). Genes: alr (NCTC10476_02471, A0A085UAY0), dadX (NCTC10476_00477, A0A0A8VIH4)
  L-alanine = D-alanine [RHEA:20249]

Pathway: D-alanine biosynthesis (amino-acid biosynthesis) in Yersinia ruckeri.
